AGORA2 Enterococcus faecalis ERR2221228: Phenylalanine metabolism
Organism: Enterococcus faecalis ERR2221228
8 reactions and 8 genes.

- D-Erythrose 4-phosphate + Water + Phosphoenolpyruvate => 2-Dehydro-3-deoxy-D-arabino-heptonate 7-phosphate + hydrogenphosphate in the cytosol. 3-deoxy-D-arabino-heptulosonate 7-phosphate synthetase (EC 4.1.2.15), encoded by unknown gene and ERR2221228.contigs.RAST.CDS.2550 and unknown gene.
- 2-Dehydro-3-deoxy-D-arabino-heptonate 7-phosphate => 3-Dehydroquinate + hydrogenphosphate in the cytosol. 3-dehydroquinate synthase (EC 4.2.3.4), encoded by ERR2221228.contigs.RAST.CDS.2551.
- 3-Dehydroquinate => 3-Dehydroshikimate + Water in the cytosol. 3-dehydroquinate dehydratase, irreversible (EC 4.2.1.10), encoded by ERR2221228.contigs.RAST.CDS.1035.
- 3-Dehydroshikimate + proton + Nicotinamide adenine dinucleotide phosphate - reduced <=> Nicotinamide adenine dinucleotide phosphate + Shikimate in the cytosol. shikimate dehydrogenase (EC 1.1.1.25), encoded by ERR2221228.contigs.RAST.CDS.2549.
- ATP + Shikimate => ADP + proton + Shikimate 5-phosphate in the cytosol. shikimate kinase (EC 2.7.1.71), encoded by ERR2221228.contigs.RAST.CDS.2555.
- Phosphoenolpyruvate + Shikimate 5-phosphate <=> 5-O-(1-Carboxyvinyl)-3-phosphoshikimate + hydrogenphosphate in the cytosol. 3-phosphoshikimate 1-carboxyvinyltransferase (EC 2.5.1.19), encoded by ERR2221228.contigs.RAST.CDS.2554.
- 5-O-(1-Carboxyvinyl)-3-phosphoshikimate => chorismate + hydrogenphosphate in the cytosol. chorismate synthase (EC 4.2.3.5), encoded by ERR2221228.contigs.RAST.CDS.2552.
- proton + Prephenate => Carbon dioxide + Water + keto-phenylpyruvate in the cytosol. prephenate dehydratase (EC 4.2.1.51), encoded by ERR2221228.contigs.RAST.CDS.2556.